Cell cycle organisation > mitosis and meiosis > chromosome segregation > kinetochore proteins > kinetochore assembly protein (CENP-C)
Setaria viridis, MapMan bin assignment (PLAZA 5.0)

Identifier: 13.3.2.3.1
Parent bin: Cell cycle organisation > mitosis and meiosis > chromosome segregation > kinetochore proteins

Genes assigned to this bin (1):
- LOC117857603 (uncharacterized LOC117857603)
